MapMan bin: RNA processing > organelle machinery > RNA modification > C-to-U RNA editing > PPR-type RNA editing factor activities > RNA editing factor (CWM1)
Species: Helianthus annuus
Database: MapMan bin assignment (PLAZA 5.0)
Identifier: 16.11.3.3.4.61
Parent bin: RNA processing > organelle machinery > RNA modification > C-to-U RNA editing > PPR-type RNA editing factor activities

Genes assigned to this bin (1):
- HanXRQChr10g0312911
